L-threonine degradation via oxydo-reductase pathway in Parapedobacter luteus

Class: Amino-acid degradation. Proteins placed by automatic annotation (unreviewed entries).

Sub-pathway: glycine from L-threonine
Step 2 of 2: glycine C-acetyltransferase (EC 2.3.1.29). Genes: kbl (SAMN05660226_02523, A0A1T5D0F4)
  glycine + acetyl-CoA = (2S)-2-amino-3-oxobutanoate + CoA [RHEA:20736]
